Chromatin organisation > post-translational histone modification
Triticum dicoccoides, MapMan bin assignment (PLAZA 5.0)

Identifier: 12.3
Parent bin: Chromatin organisation
Child terms with annotated genes: Chromatin organisation > post-translational histone modification > histone acetylation (42); Chromatin organisation > post-translational histone modification > histone deacetylation (45); Chromatin organisation > post-translational histone modification > histone lysine methylation (142); Chromatin organisation > post-translational histone modification > histone arginine methylation (8); Chromatin organisation > post-translational histone modification > histone phosphorylation (23); Chromatin organisation > post-translational histone modification > PRC1 bifunctional histone ubiquitination and methylation reader complex (41)

Chromatin organisation > post-translational histone modification > histone acetylation (42):
- TRIDC2AG019990
- TRIDC2BG021380
- TRIDC5AG028770
- LOC119274528 (ruvB-like protein 1)
- TRIDC3AG030990
- TRIDC5BG056310
- TRIDC6BG059030
- LOC119336548 (probable histone acetyltransferase HAC-like 1)
- TRIDC6BG019340
- TRIDC5BG030150
- LOC119270729 (probable histone acetyltransferase HAC-like 3)
- LOC119266750 (ruvB-like protein 1)
- LOC119349233 (SWR1-complex protein 4-like)
- LOC119353980 (ruvB-like 2)
- LOC119328415 (probable histone acetyltransferase HAC-like 1)
- LOC119353573 (transcription-associated protein 1-like)
- TRIDC5BG060570
- LOC119303129 (PHD finger protein ING2-like)
- LOC119361891 (probable histone acetyltransferase HAC-like 3)
- TRIDC2BG024040
- TRIDC3BG012240
- LOC119291739 (PHD finger protein ING1-like)
- LOC119363203 (ruvB-like 2)
- TRIDC1BG073760
- TRIDC6BG028360
- TRIDC7AG008750
- LOC119276147 (chromatin modification-related protein EAF1 B-like)
- LOC119361916 (protein MRG1-like)
- LOC119286926 (ruvB-like protein 1)
- TRIDC1BG056110
- LOC119302856 (actin-related protein 4-like)
- LOC119352853 (probable histone acetyltransferase HAC-like 3)
- LOC119352890 (protein MRG1-like)
- LOC119278935 (probable histone acetyltransferase HAC-like 3)
- LOC119295075 (chromatin modification-related protein EAF1 B-like)
- LOC119316424 (actin-related protein 4-like)
- TRIDC6AG041900
- TRIDC4AG061240
- TRIDC4BG006690
- TRIDC6AG013890
- LOC119288971 (SWR1-complex protein 4-like)
- LOC119286730 (uncharacterized LOC119286730)

Chromatin organisation > post-translational histone modification > histone deacetylation (45):
LOC119266586, LOC119274253, LOC119281074, LOC119281937, LOC119281983, LOC119295476, LOC119297633, LOC119299409, LOC119303494, LOC119314857, LOC119322331, LOC119323195, LOC119329538, LOC119336931, LOC119348847, LOC119349891, LOC119352616, LOC119361638, LOC119363613, LOC119364197, SRT1, TRIDC1AG009380, TRIDC1AG047250, TRIDC1BG046530, TRIDC2AG003900,
TRIDC2AG008630, TRIDC2AG022600, TRIDC2AG031220, TRIDC2BG026570, TRIDC3AG021010, TRIDC3AG058990, TRIDC3AG066360, TRIDC3BG066300, TRIDC4AG006790, TRIDC5AG018730, TRIDC5BG011720, TRIDC5BG021100, TRIDC6AG008180, TRIDC6AG026100, TRIDC6AG026730, TRIDC6BG032360, TRIDC6BG032740, TRIDC7AG044510, TRIDC7AG050620, TRIDC7BG043280

Chromatin organisation > post-translational histone modification > histone lysine methylation (142):
- LOC119294606 (lysine-specific demethylase JMJ703-like)
- LOC119269991 (lysine-specific demethylase JMJ705-like)
- LOC119307903 (VIN3-like protein 1)
- LOC119356583 (histone-lysine N-methyltransferase SUVR4-like)
- TRIDC2AG058770
- LOC119355589 (F-box protein At1g78280-like)
- LOC119349789 (lysine-specific demethylase JMJ703-like)
- LOC119291280 (protein RBL-like)
- TRIDC2AG043840
- TRIDC5AG029300
- TRIDC1AG015340
- TRIDC6AG040910
- LOC119323338 (histone-lysine N-methyltransferase SUVR5-like)
- TRIDC7BG054800
- LOC119276035 (uncharacterized LOC119276035)
- TRIDC5AG022450
- LOC119352070 (histone-lysine N-methyltransferase SUVR4-like)
- TRIDC6AG003070
- TRIDC6AG041250
- LOC119328982 (histone-lysine N-methyltransferase ATXR3-like)
- TRIDC2BG078360
- LOC119354164 (lysine-specific demethylase JMJ25-like)
- TRIDC2BG072770
- LOC119310844 (protein EMSY-LIKE 3-like)
- LOC119356347 (uncharacterized protein At1g51745-like)
- LOC119298989 (single myb histone 5-like)
- TRIDC1AG010380
- LOC119336599 (histone-lysine N-methyltransferase ATXR3-like)
- LOC119291545 (methyltransferase FGSG_00040-like)
- LOC119322666 (VIN3-like protein 2)
- LOC119330662 (lysine-specific demethylase 5B-like)
- LOC119301187 (protein EMSY-LIKE 3-like)
- TRIDC2BG000130
- TRIDC4AG002600
- TRIDC2AG025340
- LOC119365783 (histone-lysine N-methyltransferase SUVR4-like)
- TRIDC5AG032590
- LOC119294774 (histone-lysine N-methyltransferase ASHR1-like)
- LOC119315296 (VIN3-like protein 2)
- TRIDC6BG048210
- TRIDC1BG018610
- LOC119275390 (histone-lysine N-methyltransferase ATX4-like)
- LOC119285509 (histone-lysine N-methyltransferase EZ1-like)
- LOC119356594 (histone-lysine N-methyltransferase ATXR2-like)
- LOC119317961 (lysine-specific histone demethylase 1 homolog 1-like)
- LOC119364758 (F-box protein At1g78280-like)
- TRIDC5BG078180
- LOC119323379 (lysine-specific demethylase JMJ25-like)
- MSI1 (Transducin/WD40 repeat-like superfamily protein)
- TRIDC6BG011850
- LOC119268530 (histone-lysine N-methyltransferase ATX4-like)
- TRIDC3AG019070
- LOC119302045 (protein EMSY-LIKE 3-like)
- LOC119335528 (histone-lysine N-methyltransferase EZ1-like)
- LOC119365522 (uncharacterized protein At1g51745-like)
- LOC119270023 (protein BLISTER-like)
- TRIDC5BG026800
- TRIDC5BG030890
- TRIDC2BG061780
- LOC119286932 (histone-lysine N-methyltransferase ASHR1-like)
- TRIDC4AG019830
- LOC119334152 (histone-lysine N-methyltransferase ASHH3-like)
- LOC119322518 (lysine-specific histone demethylase 1 homolog 1)
- LOC119332633 (histone-lysine N-methyltransferase EZ1-like)
- TRIDC3AG054010
- TRIDC2BG029800
- TRIDC5AG019750
- LOC119269691 (histone-lysine N-methyltransferase ASHR3-like)
- LOC119291801 (lysine-specific demethylase SE14-like)
- LOC119308306 (protein TRAUCO-like)
- TRIDC7AG054980
- TRIDC5AG006530
- LOC119330542 (polycomb group protein FIE1-like)
- TRIDC1AG019020
- LOC119365000 (histone-lysine N-methyltransferase SUVR4-like)
- TRIDC7BG047740
- LOC119297962 (single myb histone 5-like)
- TRIDC1BG013160
- LOC119331324 (polycomb group protein FIE1-like)
- TRIDC6AG059540
- LOC119338613 (lysine-specific histone demethylase 1 homolog 2-like)
- LOC119340819 (histone-lysine N-methyltransferase ASHR2-like)
- LOC119317604 (histone-lysine N-methyltransferase SUVR5-like)
- LOC119308725 (protein EMSY-LIKE 3-like)
- LOC119311696 (single myb histone 5-like)
- TRIDC6BG040500
- LOC119330783 (VIN3-like protein 2)
- TRIDC5BG022540
- LOC119352612 (polycomb group protein EMF2B-like)
- LOC119284860 (protein RBL-like)
- TRIDC6AG033960
- TRIDC3BG083950
- TRIDC3BG080580
- LOC119278055 (protein BLISTER-like)
- TRIDC5BG019490
- TRIDC5BG030790
- LOC119355858 (histone-lysine N-methyltransferase SUVR4-like)
- LOC119268280 (single myb histone 2-like)
- LOC119307312 (single myb histone 5-like)
- TRIDC5BG043920
- SDG20 (SET domain protein 20)
- LOC119339726 (histone-lysine N-methyltransferase ASHH3-like)
- LOC119361663 (uncharacterized LOC119361663)
- TRIDC5AG017230
- LOC119287623 (lysine-specific demethylase SE14-like)
- TRIDC3BG036110
- TRIDC5BG007610
- TRIDC7AG050930
- LOC119330479 (lysine-specific histone demethylase 1 homolog 2-like)
- TRIDC2BG000420
- TRIDC5BG034430
- TRIDC7BG034260
- TRIDC5BG028640
- TRIDC7AG010170
- TRIDC4BG008810
- LOC119300370 (VIN3-like protein 1)
- TRIDC4BG011670
- LOC119324250 (probable inactive histone-lysine N-methyltransferase SUVR2)
- LOC119276054 (2-oxoglutarate and iron-dependent oxygenase domain-containing protein CP2-like)
- LOC119301266 (histone-lysine N-methyltransferase ASHH3-like)
- TRIDC6BG070530
- TRIDC5AG025650
- TRIDC4AG040350
- TRIDC4BG029410
- TRIDC3AG045300
- LOC119363344 (lysine-specific demethylase JMJ25-like)
- TRIDC7BG023010
- LOC119352626 (polycomb group protein EMF2B-like)
- TRIDC6BG047870
- TRIDC3AG027600
- LOC119268166 (2-oxoglutarate and iron-dependent oxygenase JMJD4-like)
- TRIDC7BG056880
- TRIDC2BG072900
- LOC119366262 (VIN3-like protein 1)
- LOC119364283 (histone-lysine N-methyltransferase ASHH1-like)
- LOC119296293 (histone-lysine N-methyltransferase EZ1-like)
- LOC119276427 (histone-lysine N-methyltransferase ATX4-like)
- LOC119319275 (probable inactive histone-lysine N-methyltransferase SUVR2)
- LOC119331581 (F-box protein At5g06550-like)
- LOC119324850 (VIN3-like protein 1)
- LOC119268193 (uncharacterized LOC119268193)
- TRIDC7AG031510

Chromatin organisation > post-translational histone modification > histone arginine methylation (8):
- LOC119301362 (probable protein arginine N-methyltransferase 1)
- LOC119302142 (DNA topoisomerase 3-beta-like)
- LOC119310952 (DNA topoisomerase 3-beta)
- LOC119353356 (probable histone-arginine methyltransferase CARM1)
- LOC119362493 (probable histone-arginine methyltransferase CARM1)
- TRIDC3AG015170
- TRIDC3BG019740
- TRIDC5BG032250

Chromatin organisation > post-translational histone modification > histone phosphorylation (23):
LOC119267215, LOC119267452, LOC119268877, LOC119269163, LOC119275073, LOC119277151, LOC119298697, LOC119303262, LOC119303493, LOC119311931, LOC119329200, LOC119363691, LOC119368249, TRIDC1AG046840, TRIDC1BG053010, TRIDC2AG018790, TRIDC2BG022620, TRIDC3BG022760, TRIDC3BG046100, TRIDC5AG062270, TRIDC5AG062280, TRIDC5BG000560, TRIDC5BG066400

Chromatin organisation > post-translational histone modification > PRC1 bifunctional histone ubiquitination and methylation reader complex (41):
- LOC119336981 (probable chromo domain-containing protein LHP1)
- TRIDC3BG053440
- LOC119353280 (B3 domain-containing protein Os07g0679700-like)
- TRIDC5AG055820
- TRIDC5BG068120
- TRIDC5AG032510
- LOC119303788 (PHD finger protein ALFIN-LIKE 3-like)
- TRIDC5AG055360
- TRIDC5BG010700
- LOC119308663 (WD repeat and HMG-box DNA-binding protein 1-like)
- TRIDC4AG036140
- TRIDC1AG014840
- TRIDC3AG057500
- TRIDC2BG034680
- TRIDC7AG046740
- TRIDC5BG059380
- TRIDC5AG063830
- LOC119312487 (PHD finger protein ALFIN-LIKE 3-like)
- TRIDC1BG053200
- TRIDC5BG059810
- TRIDC7AG011450
- TRIDC1AG047050
- TRIDC3BG064500
- LOC119363015 (PHD finger protein ALFIN-LIKE 9-like)
- TRIDC5BG068580
- TRIDC5AG063560
- TRIDC1BG018940
- TRIDC5AG009030
- TRIDC2AG045530
- TRIDC2BG048250
- LOC119353829 (PHD finger protein ALFIN-LIKE 9-like)
- TRIDC4BG013660
- TRIDC5BG034350
- LOC119354384 (chromatin remodeling protein SHL-like)
- LOC119362401 (B3 domain-containing protein Os07g0679700-like)
- TRIDC2AG026430
- LOC119344410 (PHD finger protein ALFIN-LIKE 5)
- TRIDC3AG047170
- LOC119363322 (B3 domain-containing protein Os07g0563300-like)
- LOC119301133 (WD repeat and HMG-box DNA-binding protein 1-like)
- LOC119279907 (PHD finger protein ALFIN-LIKE 5-like)
